One subsystem of EMBL GEMs Aquimarina spongiae DSM 22623, a genome-scale metabolic model of Aquimarina spongiae DSM 22623: 3 reactions and 2 genes.
The model file names no subsystems; reactions are grouped by the subsystem or pathway that their identifiers have in BiGG, VMH, KEGG or MetaCyc, so a group may be only a fragment of its pathway.

1. Glycine C acetyltransferase  irreversible, EC 2.3.1.37
   L-2-Amino-3-oxobutanoate + Coenzyme A → Acetyl-CoA + Glycine  (cytosol)
   Genes: WP_073315487.1

2. L-allo-Threonine Aldolase, EC 4.1.2.5
   L-Allo-threonine → Acetaldehyde + Glycine  (cytosol)
   Genes: WP_073316291.1

3. Threonine aldolase, EC 4.1.2.5
   L-Threonine → Acetaldehyde + Glycine  (cytosol)
   Genes: WP_073316291.1

Subsystem: Glycine, serine, alanine, and threonine metabolism